# Glyoxylate and dicarboxylate metabolism - Leptospira kirschneri
KEGG pathway lkr00630
Organism: Leptospira kirschneri (Prokaryotes > Bacteria > Spirochaetota > Leptospira)
Derived from the reference map by orthology, which does not show that the pathway is active here.
Class: Metabolism > Carbohydrate metabolism

Ethylmalonyl pathway (module M00373, partly present)
Step 1: Acetyl-CoA => Acetoacetyl-CoA. 2 Acetyl-CoA <=> CoA + Acetoacetyl-CoA (R00238, EC 2.3.1.9). Catalysed by acetyl-CoA C-acetyltransferase: FH602_06855, FH602_10475.
Step 2: Acetoacetyl-CoA => (R)-3-Hydroxybutanoyl-CoA. Reaction R01977. No gene is listed for this step.
Step 3: (R)-3-Hydroxybutanoyl-CoA => Crotonoyl-CoA. (R)-3-Hydroxybutanoyl-CoA <=> Crotonoyl-CoA + H2O (R03027, EC 4.2.1.55). Catalysed by 3-hydroxybutyryl-CoA dehydratase: FH602_06930.
Step 4: Crotonoyl-CoA => (2S)-Ethylmalonyl-CoA. (2S)-Ethylmalonyl-CoA + NADP+ <=> Crotonoyl-CoA + CO2 + NADPH + H+ (R09291, EC 1.3.1.85). Catalysed by crotonyl-CoA carboxylase/reductase: ccrA (FH602_04485).
Step 5: (2S)-Ethylmalonyl-CoA => (2R)-Ethylmalonyl-CoA. Reaction R09979. No gene is listed for this step.
Step 6: (2R)-Ethylmalonyl-CoA <=> (2S)-Methylsuccinyl-CoA (R09292, EC 5.4.99.63). Catalysed by ethylmalonyl-CoA mutase: FH602_00460.
Step 7: (2S)-Methylsuccinyl-CoA => 2-Methylfumaryl-CoA. (2S)-Methylsuccinyl-CoA + Electron-transferring flavoprotein <=> 2-Methylfumaryl-CoA + Reduced electron-transferring flavoprotein (R09293, EC 1.3.8.12). Catalysed by (2S)-methylsuccinyl-CoA dehydrogenase: FH602_03205.
Step 8: 2-Methylfumaryl-CoA => L-erythro-3-Methylmalyl-CoA. L-erythro-3-Methylmalyl-CoA <=> 2-Methylfumaryl-CoA + H2O (R05076, EC 4.2.1.148). Catalysed by 2-methylfumaryl-CoA hydratase: FH602_12015.
Step 9: L-erythro-3-Methylmalyl-CoA => Propanoyl-CoA + Glyoxylate. Reaction R00934. No gene is listed for this step.
Step 10: Glyoxylate <=> L-Malyl-CoA. Reaction R00473. No gene is listed for this step.
Step 11: L-Malyl-CoA => (S)-Malate. Reaction R10612. No gene is listed for this step.
Step 12: From the product of step 9: Propanoyl-CoA => (S)-Methylmalonyl-CoA. Reaction R01859. No gene is listed for this step.
Step 13: (S)-Methylmalonyl-CoA => (R)-Methylmalonyl-CoA. Reaction R02765. No gene is listed for this step.
Step 14: (R)-Methylmalonyl-CoA <=> Succinyl-CoA (R00833, EC 5.4.99.2). Catalysed by methylmalonyl-CoA mutase: FH602_00275, scpA (FH602_00280).

Glyoxylate cycle (module M00012, partly present)
Step 1: Acetyl-CoA + Oxaloacetate <=> Citrate. Citrate + CoA <=> Acetyl-CoA + H2O + Oxaloacetate (R00351, EC 2.3.3.1). Catalysed by citrate synthase: FH602_02880, FH602_09205.
Step 2: Citrate <=> cis-Aconitate. Citrate <=> cis-Aconitate + H2O (R01325, EC 4.2.1.3). Catalysed by aconitate hydratase A / 2-methylisocitrate dehydratase: FH602_00890.
Step 3: cis-Aconitate <=> Isocitrate. Isocitrate <=> cis-Aconitate + H2O (R01900, EC 4.2.1.3). Catalysed by aconitate hydratase A / 2-methylisocitrate dehydratase: FH602_00890.
Step 4: Isocitrate => Glyoxylate. Reaction R00479. No gene is listed for this step.
Step 5: Acetyl-CoA + Glyoxylate => (S)-Malate. Reaction R00472 or R00473 then R10612. No gene is listed for this step.
Step 6: (S)-Malate <=> Oxaloacetate. (S)-Malate + NAD+ <=> Oxaloacetate + NADH + H+ (R00342, EC 1.1.1.37). Catalysed by malate dehydrogenase: FH602_17465.

Further reactions
* 2-Phosphoglycolate => Glycolate. 2-Phosphoglycolate + H2O <=> Glycolate + Orthophosphate (R01334, EC 3.1.3.18). Catalysed by phosphoglycolate phosphatase: FH602_11780.
* Hydrogen peroxide => Oxygen. 2 Hydrogen peroxide <=> Oxygen + 2 H2O (R00009, EC 1.11.1.6). Catalysed by catalase: FH602_16055.
* Glycine => L-Serine. 5,10-Methylenetetrahydrofolate + Glycine + H2O <=> Tetrahydrofolate + L-Serine (R00945, EC 2.1.2.1). Catalysed by glycine hydroxymethyltransferase: FH602_14695.
* Glycine => Ammonia. Glycine + Tetrahydrofolate + NAD+ <=> 5,10-Methylenetetrahydrofolate + Ammonia + CO2 + NADH + H+ (R01221, EC 1.4.1.27). Catalysed by glycine cleavage system P protein (glycine dehydrogenase): gcvP (FH602_04205); dihydrolipoyl dehydrogenase: lpdA (FH602_11190), lpdA (FH602_14115); glycine cleavage system T protein (aminomethyltransferase): gcvT (FH602_04195); glycine cleavage system H protein: gcvH (FH602_04200).
* L-Glutamate => L-Glutamine. ATP + L-Glutamate + Ammonia <=> ADP + Orthophosphate + L-Glutamine (R00253, EC 6.3.1.2). Catalysed by glutamine synthetase: glnA (FH602_14405).
* D-Glycerate => 2-Phospho-D-glycerate. D-Glycerate + ATP <=> 2-Phospho-D-glycerate + ADP (R08572, EC 2.7.1.165). Catalysed by glycerate 2-kinase: FH602_18995.
* Acetate => Acetyl-CoA. ATP + Acetate + CoA <=> AMP + Diphosphate + Acetyl-CoA (R00235, EC 6.2.1.1). Catalysed by acetyl-CoA synthetase: acs (FH602_04990).

Modules complete in this genome
* Glycine cleavage system (M00621)
